Iron-sulfur cluster biosynthesis in Methanofollis aquaemaris

Class: Cofactor biosynthesis. Proteins placed by automatic annotation (unreviewed entries).

Member: cysteine desulfurase (EC 2.8.1.7). Genes: nifS (RJ40_01015, A0A8A3S0M7), nifS (RJ40_03660, A0A8A3S309)
  (sulfur carrier)-H + L-cysteine = (sulfur carrier)-SH + L-alanine [RHEA:43892]
